Organism: Solanum lycopersicum
Source: MapMan bin assignment (MapMan store resource 539)

Component uS2m (1):
- LOC101263844 (RPS2 and Glyco-transfer-GTA type domain-containing protein)

Component uS11m (1):
Solyc08g075720

Component uS12m (1):
- yp_009430445.1

Component uS13c or uS13m (3):
Solyc00g500351 yp_009430475.1 Solyc00g500113

Component uS14m (1):
Solyc04g079380

Component uS15m (1):
Solyc08g006840

Component bS16m (1):
- rps16

Component uS17m (1):
LOC101256066

Component bS18m (2):
- LOC101260982 (uncharacterized LOC101260982)
- Solyc01g058530

Component uS19m (7):
Solyc00g500245 Solyc00g500273 Solyc05g045760 Solyc05g045820 Solyc12g035810 yp_009430443.1 yp_009430458.1

Component bS21m or bS21c (1):
Solyc10g054060

Component uS3m (7):
- Solyc00g500100
- Solyc00g500117
- Solyc00g500245
- Solyc00g500274
- Solyc00g500309
- yp_009430442.1
- yp_009430457.1

Component mS22 (1):
LOC101244401

Component mS23 (1):
LOC101258871

Component mS29 (1):
- LOC101249096 (uncharacterized LOC101249096)

Component mS33 (2):
- LOC101248990 (small ribosomal subunit protein mS33-like)
- LOC101253100 (small ribosomal subunit protein mS33-like)

Component mS34 (1):
LOC101263326

Component mS35 (1):
LOC101250490

Component mS47 (2):
- LOC101248347 (small ribosomal subunit protein mS47)
- Solyc01g090693

Component mS76 (1):
LOC101257607

Component mS77 (2):
LOC101261632, Solyc07g025200

Component mS78/mS79 (7):
- Solyc02g085650
- LOC101250372 (small ribosomal subunit protein mS78 (rPPR3a))
- Solyc02g079820
- LOC101257607 (small ribosomal subunit protein mS86 (rPPR1)-like)
- Solyc05g012250
- LOC101267373 (small ribosomal subunit protein mS78 (rPPR3a))
- Solyc02g062910

Component uS4m (3):
Solyc00g021640, yp_009430469.1, Solyc11g030940

Component mS80 (1):
LOC101258511

Component mS81 (1):
Solyc03g112190

Component mS82 (3):
LOC101251273 Solyc12g042700 Solyc12g042720

Component mS83 (1):
LOC101251903

Component mS84 (1):
Solyc01g098030

Component mS86 (2):
- LOC101250896 (uncharacterized LOC101250896)
- LOC101256839 (uncharacterized LOC101256839)

Component bTHXm (1):
LOC101250551

Component uS5m (1):
- LOC101251434 (uncharacterized LOC101251434)

Component uS6m (2):
LOC101252347, LOC101251184

Component uS8m (2):
LOC101246906, LOC101251263

Component uS9m (1):
LOC101256335

Component uS10m (2):
- yp_009430471.1
- Solyc11g063600

MapMan bin: Protein biosynthesis > organelle machinery > mitochondrial ribosome biogenesis > small ribosomal subunit proteome
Identifier: 17.6.1.3
Parent bin: Protein biosynthesis > organelle machinery > mitochondrial ribosome biogenesis
Child terms with annotated genes: Protein biosynthesis > organelle machinery > mitochondrial ribosome biogenesis > small ribosomal subunit proteome > component uS2m (1); Protein biosynthesis > organelle machinery > mitochondrial ribosome biogenesis > small ribosomal subunit proteome > component uS11m (1); Protein biosynthesis > organelle machinery > mitochondrial ribosome biogenesis > small ribosomal subunit proteome > component uS12m (1); Protein biosynthesis > organelle machinery > mitochondrial ribosome biogenesis > small ribosomal subunit proteome > component uS13c or uS13m (3); Protein biosynthesis > organelle machinery > mitochondrial ribosome biogenesis > small ribosomal subunit proteome > component uS14m (1); Protein biosynthesis > organelle machinery > mitochondrial ribosome biogenesis > small ribosomal subunit proteome > component uS15m (1); Protein biosynthesis > organelle machinery > mitochondrial ribosome biogenesis > small ribosomal subunit proteome > component bS16m (1); Protein biosynthesis > organelle machinery > mitochondrial ribosome biogenesis > small ribosomal subunit proteome > component uS17m (1); Protein biosynthesis > organelle machinery > mitochondrial ribosome biogenesis > small ribosomal subunit proteome > component bS18m (2); Protein biosynthesis > organelle machinery > mitochondrial ribosome biogenesis > small ribosomal subunit proteome > component uS19m (7); Protein biosynthesis > organelle machinery > mitochondrial ribosome biogenesis > small ribosomal subunit proteome > component bS21m or bS21c (1); Protein biosynthesis > organelle machinery > mitochondrial ribosome biogenesis > small ribosomal subunit proteome > component uS3m (7); Protein biosynthesis > organelle machinery > mitochondrial ribosome biogenesis > small ribosomal subunit proteome > component mS22 (1); Protein biosynthesis > organelle machinery > mitochondrial ribosome biogenesis > small ribosomal subunit proteome > component mS23 (1); Protein biosynthesis > organelle machinery > mitochondrial ribosome biogenesis > small ribosomal subunit proteome > component mS29 (1); Protein biosynthesis > organelle machinery > mitochondrial ribosome biogenesis > small ribosomal subunit proteome > component mS33 (2); Protein biosynthesis > organelle machinery > mitochondrial ribosome biogenesis > small ribosomal subunit proteome > component mS34 (1); Protein biosynthesis > organelle machinery > mitochondrial ribosome biogenesis > small ribosomal subunit proteome > component mS35 (1); Protein biosynthesis > organelle machinery > mitochondrial ribosome biogenesis > small ribosomal subunit proteome > component mS47 (2); Protein biosynthesis > organelle machinery > mitochondrial ribosome biogenesis > small ribosomal subunit proteome > component mS76 (1); Protein biosynthesis > organelle machinery > mitochondrial ribosome biogenesis > small ribosomal subunit proteome > component mS77 (2); Protein biosynthesis > organelle machinery > mitochondrial ribosome biogenesis > small ribosomal subunit proteome > component mS78/mS79 (7); Protein biosynthesis > organelle machinery > mitochondrial ribosome biogenesis > small ribosomal subunit proteome > component uS4m (3); Protein biosynthesis > organelle machinery > mitochondrial ribosome biogenesis > small ribosomal subunit proteome > component mS80 (1); Protein biosynthesis > organelle machinery > mitochondrial ribosome biogenesis > small ribosomal subunit proteome > component mS81 (1); Protein biosynthesis > organelle machinery > mitochondrial ribosome biogenesis > small ribosomal subunit proteome > component mS82 (3); Protein biosynthesis > organelle machinery > mitochondrial ribosome biogenesis > small ribosomal subunit proteome > component mS83 (1); Protein biosynthesis > organelle machinery > mitochondrial ribosome biogenesis > small ribosomal subunit proteome > component mS84 (1); Protein biosynthesis > organelle machinery > mitochondrial ribosome biogenesis > small ribosomal subunit proteome > component mS86 (2); Protein biosynthesis > organelle machinery > mitochondrial ribosome biogenesis > small ribosomal subunit proteome > component bTHXm (1); Protein biosynthesis > organelle machinery > mitochondrial ribosome biogenesis > small ribosomal subunit proteome > component uS5m (1); Protein biosynthesis > organelle machinery > mitochondrial ribosome biogenesis > small ribosomal subunit proteome > component uS6m (2); Protein biosynthesis > organelle machinery > mitochondrial ribosome biogenesis > small ribosomal subunit proteome > component uS8m (2); Protein biosynthesis > organelle machinery > mitochondrial ribosome biogenesis > small ribosomal subunit proteome > component uS9m (1); Protein biosynthesis > organelle machinery > mitochondrial ribosome biogenesis > small ribosomal subunit proteome > component uS10m (2)
